Purine and Pyrimidine Biosynthesis in Geodermatophilus saharensis DSM 45423
Subsystem of EMBL GEMs Geodermatophilus saharensis DSM 45423, a genome-scale metabolic model of Geodermatophilus saharensis DSM 45423. It holds 20 reactions and 25 genes.
The model file names no subsystems; reactions are grouped by the subsystem or pathway that their identifiers have in BiGG, VMH, KEGG or MetaCyc, so a group may be only a fragment of its pathway.

- L-Aspartate + GTP + IMP => N6-(1,2-Dicarboxyethyl)-AMP + GDP + 2 H+ + Phosphate in the cytosol. Adenylosuccinate synthase (EC 6.3.4.4), encoded by WP_089402696.1.
- N6-(1,2-Dicarboxyethyl)-AMP <=> AMP + Fumarate in the cytosol. Adenylsuccinate lyase (EC 4.3.2.2), encoded by WP_089402691.1.
- (S)-2-[5-Amino-1-(5-phospho-D-ribosyl)imidazole-4-carboxamido]succinate <=> 5-Amino-1-(5-Phospho-D-ribosyl)imidazole-4-carboxamide + Fumarate in the cytosol. Adenylosuccinate lyase (EC 4.3.2.2), encoded by WP_089402691.1.
- 10-Formyltetrahydrofolate + 5-Amino-1-(5-Phospho-D-ribosyl)imidazole-4-carboxamide <=> 5-Formamido-1-(5-phospho-D-ribosyl)imidazole-4-carboxamide + 5,6,7,8-Tetrahydrofolate in the cytosol. Phosphoribosylaminoimidazolecarboxamide formyltransferase (EC 2.1.2.3), encoded by WP_089402165.1.
- H2O + IMP <=> 5-Formamido-1-(5-phospho-D-ribosyl)imidazole-4-carboxamide in the cytosol. IMP cyclohydrolase (EC 3.5.4.10), encoded by WP_089402165.1.
- 10-Formyltetrahydrofolate + N1-(5-Phospho-D-ribosyl)glycinamide <=> N2-Formyl-N1-(5-phospho-D-ribosyl)glycinamide + H+ + 5,6,7,8-Tetrahydrofolate in the cytosol. Phosphoribosylglycinamide formyltransferase (EC 2.1.2.2), encoded by WP_089402164.1.
- ATP + N2-Formyl-N1-(5-phospho-D-ribosyl)glycinamide + L-Glutamine + H2O => ADP + 2-(Formamido)-N1-(5-phospho-D-ribosyl)acetamidine + L-Glutamate + H+ + Phosphate in the cytosol. Phosphoribosylformylglycinamidine synthase (EC 6.3.5.3), encoded by WP_089402686.1 and WP_089402687.1.
- ATP + 2-(Formamido)-N1-(5-phospho-D-ribosyl)acetamidine => ADP + 5-amino-1-(5-phospho-D-ribosyl)imidazole + 2 H+ + Phosphate in the cytosol. Phosphoribosylaminoimidazole synthase (EC 6.3.3.1), encoded by WP_089401900.1.
- L-Aspartate + Carbamoyl phosphate => N-Carbamoyl-L-aspartate + H+ + Phosphate in the cytosol. Aspartate carbamoyltransferase (EC 2.1.3.2), encoded by WP_089404025.1 or WP_089404847.1.
- (S)-Dihydroorotate + H2O <=> N-Carbamoyl-L-aspartate + H+ in the cytosol. Dihydroorotase (EC 3.5.2.3), encoded by WP_089404025.1 or WP_089404846.1.
- ATP + L-Glutamine + H2O + UTP => ADP + CTP + L-Glutamate + 2 H+ + Phosphate in the cytosol. CTP synthase (glutamine) (EC 6.3.4.2), encoded by WP_089403950.1.
- (S)-Dihydroorotate + O2 => Hydrogen peroxide + Orotate in the cytosol. Dihydoorotic acid dehydrogenase  irreversible (EC 1.3.99.11), encoded by WP_089405023.1.
- Orotidine 5'-phosphate + Diphosphate <=> Orotate + 5-Phospho-alpha-D-ribose 1-diphosphate in the cytosol. Orotate phosphoribosyltransferase (EC 2.4.2.10), encoded by WP_089402701.1.
- L-Glutamine + H2O + 5-Phospho-alpha-D-ribose 1-diphosphate => L-Glutamate + Diphosphate + 5-Phospho-beta-D-ribosylamine in the cytosol. Glutamine phosphoribosyldiphosphate amidotransferase (EC 2.4.2.14), encoded by WP_089401899.1 or WP_089404939.1.
- ATP + Glycine + 5-Phospho-beta-D-ribosylamine <=> ADP + N1-(5-Phospho-D-ribosyl)glycinamide + H+ + Phosphate in the cytosol. Phosphoribosylglycinamide synthase (EC 6.3.4.13), encoded by WP_089402693.1.
- H2O + IMP + NAD+ => H+ + NADH + Xanthosine 5'-phosphate in the cytosol. IMP dehydrogenase (EC 1.1.1.205), encoded by WP_089403638.1 or (WP_089402150.1 and WP_089402610.1 and WP_089405820.1).
- ATP + Ammonium + Xanthosine 5'-phosphate => AMP + GMP + 2 H+ + Diphosphate in the cytosol. GMP synthase (EC 6.3.5.2), encoded by WP_089404424.1.
- ATP + L-Glutamine + H2O + Xanthosine 5'-phosphate => AMP + L-Glutamate + GMP + 2 H+ + Diphosphate in the cytosol. GMP synthase (EC 6.3.5.2), encoded by WP_089402151.1 or WP_089403024.1 or WP_089404424.1.
- H+ + Orotidine 5'-phosphate => CO2 + UMP in the cytosol. Orotidine-5'-phosphate decarboxylase (EC 4.1.1.23), encoded by WP_089404843.1.
- 5-amino-1-(5-phospho-D-ribosyl)imidazole-4-carboxylate + L-Aspartate + ATP => (S)-2-[5-Amino-1-(5-phospho-D-ribosyl)imidazole-4-carboxamido]succinate + ADP + H+ + Phosphate in the cytosol. Phosphoribosylaminoimidazolesuccinocarboxamide synthase (EC 6.3.2.6), encoded by WP_089402690.1.